Alpha-ribazole biosynthesis in Amycolatopsis coloradensis

Class: Nucleoside biosynthesis. Proteins placed by automatic annotation (unreviewed entries).

Sub-pathway: alpha-ribazole from 5,6-dimethylbenzimidazole
Step 1 of 2: nicotinate-nucleotide--dimethylbenzimidazole phosphoribosyltransferase (EC 2.4.2.21). Genes: cobT (BS329_38440, A0A1R0KF01), BS329_29890 (A0A1R0KK14)
  5,6-dimethylbenzimidazole + nicotinate beta-D-ribonucleotide = alpha-ribazole 5'-phosphate + nicotinate + H(+) [RHEA:11196]
